A KEGG organism pathway
Organism: Xylophilus sp. GOD-11R (Prokaryotes > Bacteria > Betaproteobacteria > Xylophilus)
The steps and any description are KEGG's general ones. This genome's genes are matched to them by orthology.

Reaction sequence 1:
1) L-Glutamate => L-Glutamyl 5-phosphate. ATP + L-Glutamate <=> ADP + L-Glutamyl 5-phosphate (R00239, EC 2.7.2.11). Catalysed by glutamate 5-kinase: proB (R9X41_03255).
2) L-Glutamyl 5-phosphate => L-Glutamate 5-semialdehyde. L-Glutamate 5-semialdehyde + Orthophosphate + NADP+ <=> L-Glutamyl 5-phosphate + NADPH + H+ (R03313, EC 1.2.1.41). Catalysed by glutamate-5-semialdehyde dehydrogenase: R9X41_00745.
3) L-Glutamate 5-semialdehyde <=> (S)-1-Pyrroline-5-carboxylate. L-Glutamate 5-semialdehyde <=> (S)-1-Pyrroline-5-carboxylate + H2O (R03314). Non-enzymatic.
4) (S)-1-Pyrroline-5-carboxylate <=> L-Proline. L-Proline + NADP+ <=> (S)-1-Pyrroline-5-carboxylate + NADPH + H+ (R01251, EC 1.5.1.2). Catalysed by pyrroline-5-carboxylate reductase: proC (R9X41_21660).

Reaction sequence 2:
1) L-Proline => (S)-1-Pyrroline-5-carboxylate. L-Proline + Quinone <=> (S)-1-Pyrroline-5-carboxylate + Hydroquinone (R01253, EC 1.5.5.2). Catalysed by RHH-type transcriptional regulator, proline utilization regulon repressor / proline dehydrogenase / delta 1-pyrroline-5-carboxylate dehydrogenase: putA (R9X41_13680).
2) (S)-1-Pyrroline-5-carboxylate <=> L-Glutamate 5-semialdehyde. L-Glutamate 5-semialdehyde <=> (S)-1-Pyrroline-5-carboxylate + H2O (R03314). Non-enzymatic.
3) L-Glutamate 5-semialdehyde => L-Glutamate. L-Glutamate 5-semialdehyde + NADP+ + H2O <=> L-Glutamate + NADPH + H+ (R13148, EC 1.2.1.88). Catalysed by RHH-type transcriptional regulator, proline utilization regulon repressor / proline dehydrogenase / delta 1-pyrroline-5-carboxylate dehydrogenase: putA.

Reaction sequence 3 (genes listed for only part of it):
1) L-Arginine => Agmatine. L-Arginine <=> Agmatine + CO2 (R00566, EC 4.1.1.19). Catalysed by arginine decarboxylase: R9X41_09620.
2) Agmatine => Putrescine. Reaction R01157. No gene is listed for this step.
3) New starting compound: S-Adenosyl-L-methionine => S-Adenosylmethioninamine. Reaction R00178. No gene is listed for this step.
4) S-Adenosylmethioninamine + Putrescine => Spermidine. S-Adenosylmethioninamine + Putrescine <=> 5'-Methylthioadenosine + Spermidine (R01920, EC 2.5.1.16). Catalysed by spermidine synthase: R9X41_19240.

Further reactions:
* N4-Acetylaminobutanal => 4-Acetamidobutanoate. N4-Acetylaminobutanal + NAD+ + H2O <=> 4-Acetamidobutanoate + NADH + H+ (R05050, EC 1.2.1.3). Catalysed by aldehyde dehydrogenase (NAD+): R9X41_06545.
* (S)-1-Pyrroline-5-carboxylate <=> L-Proline. L-Proline + NAD+ <=> (S)-1-Pyrroline-5-carboxylate + NADH + H+ (R01248, EC 1.5.1.2). Catalysed by pyrroline-5-carboxylate reductase: proC.
* L-Arginine => L-Ornithine. L-Arginine + H2O <=> L-Ornithine + Urea (R00551, EC 3.5.3.1). Catalysed by arginase: rocF (R9X41_20305).
* 4-Guanidinobutanamide => 4-Guanidinobutanoate. 4-Guanidinobutanamide + H2O <=> 4-Guanidinobutanoate + Ammonia (R03180, EC 3.5.1.4). Catalysed by amidase: R9X41_01875, R9X41_09820, R9X41_15925, R9X41_20190.
* Octopine => L-Arginine. Octopine + H2O + Acceptor <=> L-Arginine + Pyruvate + Reduced acceptor (R12707). Catalysed by octopine oxidase subunit A: R9X41_15565; octopine oxidase subunit B: R9X41_15575.
* 4-Aminobutyraldehyde => 4-Aminobutanoate. 4-Aminobutyraldehyde + NADP+ + H2O <=> 4-Aminobutanoate + NADPH + H+ (R01986, EC 1.2.1.3). Catalysed by aldehyde dehydrogenase (NAD+): R9X41_06545.
* 4-Aminobutyraldehyde => 4-Aminobutanoate. 4-Aminobutyraldehyde + NAD+ + H2O <=> 4-Aminobutanoate + NADH + H+ (R02549, EC 1.2.1.3). Catalysed by aldehyde dehydrogenase (NAD+): R9X41_06545.
* Creatinine <=> Creatine. Creatinine + H2O <=> Creatine (R01884, EC 3.5.2.10). Catalysed by creatinine amidohydrolase: R9X41_20055.
* Creatinine => N-Methylhydantoin. Creatinine + H2O <=> N-Methylhydantoin + Ammonia (R02922, EC 3.5.4.21). Catalysed by cytosine/creatinine deaminase: R9X41_13850, R9X41_19295.
* N-Methylhydantoin <=> N-Carbamoylsarcosine. ATP + N-Methylhydantoin + 2 H2O <=> ADP + Orthophosphate + N-Carbamoylsarcosine (R03187, EC 3.5.2.14). Catalysed by N-methylhydantoinase A: R9X41_10910, R9X41_20255; N-methylhydantoinase B: R9X41_10905, R9X41_20250.
* L-Glutamate 5-semialdehyde => L-Glutamate. L-Glutamate 5-semialdehyde + NAD+ + H2O <=> L-Glutamate + NADH + H+ (R00245, EC 1.2.1.88). Catalysed by RHH-type transcriptional regulator, proline utilization regulon repressor / proline dehydrogenase / delta 1-pyrroline-5-carboxylate dehydrogenase: putA.
* (S)-1-Pyrroline-5-carboxylate => L-Glutamate. (S)-1-Pyrroline-5-carboxylate + NAD+ + 2 H2O <=> L-Glutamate + NADH + H+ (R00707, EC 1.2.1.88). Catalysed by RHH-type transcriptional regulator, proline utilization regulon repressor / proline dehydrogenase / delta 1-pyrroline-5-carboxylate dehydrogenase: putA.
* L-Proline => Hydroxyproline. L-Proline + 2-Oxoglutarate + Oxygen <=> Hydroxyproline + Succinate + CO2 (R01252, EC 1.14.11.2). Catalysed by prolyl 4-hydroxylase: R9X41_17995.
* L-1-Pyrroline-3-hydroxy-5-carboxylate => Hydroxyproline. Hydroxyproline + NAD+ <=> L-1-Pyrroline-3-hydroxy-5-carboxylate + NADH + H+ (R03291, EC 1.5.1.2). Catalysed by pyrroline-5-carboxylate reductase: proC.
* L-1-Pyrroline-3-hydroxy-5-carboxylate => Hydroxyproline. Hydroxyproline + NADP+ <=> L-1-Pyrroline-3-hydroxy-5-carboxylate + NADPH + H+ (R03293, EC 1.5.1.2). Catalysed by pyrroline-5-carboxylate reductase: proC.
* L-4-Hydroxyglutamate semialdehyde => L-erythro-4-Hydroxyglutamate. L-erythro-4-Hydroxyglutamate + NADH + H+ <=> L-4-Hydroxyglutamate semialdehyde + NAD+ + H2O (R05051, EC 1.2.1.88). Catalysed by RHH-type transcriptional regulator, proline utilization regulon repressor / proline dehydrogenase / delta 1-pyrroline-5-carboxylate dehydrogenase: putA.
* L-erythro-4-Hydroxyglutamate => (4R)-4-Hydroxy-2-oxoglutarate. L-erythro-4-Hydroxyglutamate + 2-Oxoglutarate <=> (4R)-4-Hydroxy-2-oxoglutarate + L-Glutamate (R05052, EC 2.6.1.1). Catalysed by aspartate aminotransferase: R9X41_16035.
* L-1-Pyrroline-3-hydroxy-5-carboxylate => L-erythro-4-Hydroxyglutamate. L-1-Pyrroline-3-hydroxy-5-carboxylate + NAD+ + 2 H2O <=> L-erythro-4-Hydroxyglutamate + NADH + H+ (R04444, EC 1.2.1.88). Catalysed by RHH-type transcriptional regulator, proline utilization regulon repressor / proline dehydrogenase / delta 1-pyrroline-5-carboxylate dehydrogenase: putA.
* L-1-Pyrroline-3-hydroxy-5-carboxylate => L-erythro-4-Hydroxyglutamate. L-1-Pyrroline-3-hydroxy-5-carboxylate + NADP+ + 2 H2O <=> L-erythro-4-Hydroxyglutamate + NADPH + H+ (R04445, EC 1.2.1.88). Catalysed by RHH-type transcriptional regulator, proline utilization regulon repressor / proline dehydrogenase / delta 1-pyrroline-5-carboxylate dehydrogenase: putA.
* cis-3-Hydroxy-L-proline => 1-Pyrroline-2-carboxylate. cis-3-Hydroxy-L-proline <=> 1-Pyrroline-2-carboxylate + H2O (R11625, EC 4.2.1.171). Catalysed by cis-L-3-hydroxyproline dehydratase: R9X41_13655.

Name of this pathway: Arginine and proline metabolism - Xylophilus sp. GOD-11R
KEGG pathway xyg00330
Class: Metabolism > Amino acid metabolism

Modules complete in this genome:
* Proline biosynthesis, glutamate => proline (M00015)
* Proline degradation, proline => glutamate (M00970)
